S-adenosylmethioninamine biosynthesis in Fusarium fujikuroi IMI 58289

Class: Amine and polyamine biosynthesis. Proteins placed by automatic annotation (unreviewed entries).

Other members. Genes: FFUJ_09101 (S0EAT8)
